Pathway: Tryptophan metabolism - Trichogramma pretiosum
KEGG pathway tpre00380
Organism: Trichogramma pretiosum (Eukaryotes > Animals > Insects > Hymenoptera)
Genes are placed on KEGG's reference pathway by orthology. The organism may not use every step.
Class: Metabolism > Amino acid metabolism

Melatonin biosynthesis, animals, tryptophan => serotonin => melatonin (module M00037, partly present):
(1) L-Tryptophan => 5-Hydroxy-L-tryptophan. Tetrahydrobiopterin + L-Tryptophan + Oxygen <=> 5-Hydroxy-L-tryptophan + Dihydrobiopterin + H2O (R01814, EC 1.14.16.4). Catalysed by tryptophan 5-monooxygenase: Trhn (106653657).
(2) 5-Hydroxy-L-tryptophan => Serotonin. 5-Hydroxy-L-tryptophan <=> Serotonin + CO2 (R02701, EC 4.1.1.28). Catalysed by aromatic-L-amino-acid/L-tryptophan decarboxylase: Ddc (106654761), 106654798.
(3) Serotonin => N-Acetylserotonin. Reaction R02911. No gene is listed for this step.
(4) N-Acetylserotonin => Melatonin. Reaction R03130. No gene is listed for this step.

Further reactions:
* L-Tryptophan => L-Formylkynurenine. L-Tryptophan + Oxygen <=> L-Formylkynurenine (R00678, EC 1.13.11.11). Catalysed by tryptophan 2,3-dioxygenase: vermilion (106659360).
* L-Formylkynurenine => L-Kynurenine. L-Formylkynurenine + H2O <=> Formate + L-Kynurenine (R01959, EC 3.5.1.9). Catalysed by arylformamidase: 106649400, 106649454.
* L-Kynurenine => 3-Hydroxy-L-kynurenine. L-Kynurenine + Oxygen + NADPH + H+ <=> 3-Hydroxy-L-kynurenine + NADP+ + H2O (R01960, EC 1.14.13.9). Catalysed by kynurenine 3-monooxygenase: cn (106654108).
* L-Tryptophan => Tryptamine. L-Tryptophan <=> Tryptamine + CO2 (R00685, EC 4.1.1.105, 4.1.1.28). Catalysed by aromatic-L-amino-acid/L-tryptophan decarboxylase: Ddc, 106654798.
* 3-Hydroxyanthranilate => Cinnavalininate. 2 3-Hydroxyanthranilate + 4 Oxygen <=> Cinnavalininate + 2 Superoxide + 2 Hydrogen peroxide + 2 H+ (R02670, EC 1.11.1.6). Catalysed by catalase: 106660168, 106652994.
* Indole-3-acetaldehyde => Indole-3-acetate. Indole-3-acetaldehyde + NAD+ + H2O <=> Indole-3-acetate + NADH + H+ (R02678, EC 1.2.1.3). Catalysed by aldehyde dehydrogenase (NAD+): 106656268, Aldh (106650943), 106656269.
* Formylanthranilate => Anthranilate. Formylanthranilate + H2O <=> Formate + Anthranilate (R00988, EC 3.5.1.9). Catalysed by arylformamidase: 106649400, 106649454.
* L-Kynurenine => 4-(2-Aminophenyl)-2,4-dioxobutanoate. L-Kynurenine + 2-Oxoglutarate <=> 4-(2-Aminophenyl)-2,4-dioxobutanoate + L-Glutamate (R01956, EC 2.6.1.7). Catalysed by kynurenine---oxoglutarate transaminase / cysteine-S-conjugate beta-lyase / glutamine---phenylpyruvate transaminase: 106653717, Kyat (106650008), 106653727, 111694479; kynurenine/2-aminoadipate aminotransferase: 106648676, 106653091.
* 3-Hydroxy-L-kynurenine => 4-(2-Amino-3-hydroxyphenyl)-2,4-dioxobutanoate. 3-Hydroxy-L-kynurenine + 2-Oxoglutarate <=> 4-(2-Amino-3-hydroxyphenyl)-2,4-dioxobutanoate + L-Glutamate (R04171, EC 2.6.1.7). Catalysed by kynurenine---oxoglutarate transaminase / cysteine-S-conjugate beta-lyase / glutamine---phenylpyruvate transaminase: 106653717, Kyat, 106653727, 111694479; kynurenine/2-aminoadipate aminotransferase: 106648676, 106653091.
* 2-Oxoadipate => Glutaryl-CoA. 2-Oxoadipate + CoA + NAD+ <=> Glutaryl-CoA + CO2 + NADH + H+ (R01933, EC 1.2.1.-). Catalysed by dihydrolipoyl dehydrogenase: 106652612; 2-oxoglutarate dehydrogenase E2 component (dihydrolipoamide succinyltransferase): 106651937; 2-oxoadipate dehydrogenase E1 component: 106655398, 106660311, 106656887.
* Glutaryl-CoA => Crotonoyl-CoA. Glutaryl-CoA + Electron-transferring flavoprotein <=> Crotonoyl-CoA + Reduced electron-transferring flavoprotein + CO2 (R02488, EC 1.3.8.6). Catalysed by glutaryl-CoA dehydrogenase: 106658803.
* Crotonoyl-CoA => (S)-3-Hydroxybutanoyl-CoA. (S)-3-Hydroxybutanoyl-CoA <=> Crotonoyl-CoA + H2O (R03026, EC 4.2.1.17). Catalysed by enoyl-CoA hydratase: Echs1 (106657884); enoyl-CoA hydratase / long-chain 3-hydroxyacyl-CoA dehydrogenase: Mtpalpha (106653983).
* Acetoacetyl-CoA => Acetyl-CoA. 2 Acetyl-CoA <=> CoA + Acetoacetyl-CoA (R00238, EC 2.3.1.9). Catalysed by acetyl-CoA C-acetyltransferase: Acat1 (106653083), Acat2 (106657183).
* 5-Hydroxy-N-formylkynurenine => 5-Hydroxykynurenine. 5-Hydroxy-N-formylkynurenine + H2O <=> 5-Hydroxykynurenine + Formate (R04911, EC 3.5.1.9). Catalysed by arylformamidase: 106649400, 106649454.
* 5-Hydroxykynurenine => 5-Hydroxykynurenamine. 5-Hydroxykynurenamine + CO2 <=> 5-Hydroxykynurenine (R04909, EC 4.1.1.28). Catalysed by aromatic-L-amino-acid/L-tryptophan decarboxylase: Ddc, 106654798.
* 5-Hydroxyindoleacetaldehyde => 5-Hydroxyindoleacetate. 5-Hydroxyindoleacetaldehyde + NAD+ + H2O <=> 5-Hydroxyindoleacetate + H+ + NADH (R04903, EC 1.2.1.3). Catalysed by aldehyde dehydrogenase (NAD+): 106656268, Aldh, 106656269.
